Hopanoid biosynthesis in Fischerella muscicola CCMEE 5323

Class: Secondary metabolite biosynthesis. Proteins placed by automatic annotation (unreviewed entries).

Other members. Genes: shc (CEN44_20495, A0A2N6JYZ0)
